L-methionine biosynthesis via salvage pathway in Sellimonas intestinalis

Class: Amino-acid biosynthesis. Proteins placed by automatic annotation (unreviewed entries).

Other members. Genes: DW016_12930 (A0A3E3JZH5)
